UDP-alpha-D-glucuronate biosynthesis in Tetrahymena thermophila SB210

Class: Nucleotide-sugar biosynthesis. Proteins placed by automatic annotation (unreviewed entries).

Sub-pathway: UDP-alpha-D-glucuronate from UDP-alpha-D-glucose
Step 1 of 1: UDP-glucose 6-dehydrogenase (EC 1.1.1.22). Genes: TTHERM_00494360 (I7MLS5)
  UDP-alpha-D-glucose + 2 NAD(+) + H2O = UDP-alpha-D-glucuronate + 2 NADH + 3 H(+) [RHEA:23596]
